Aminobenzoate degradation - Streptococcus ruminantium
KEGG pathway srq00627
Organism: Streptococcus ruminantium (Prokaryotes > Bacteria > Bacilli > Streptococcus)
Projected from a reference pathway through KEGG orthologs, so not all of it need apply to this organism.
Class: Metabolism > Xenobiotics biodegradation and metabolism

Reactions:
* Benzoyl phosphate => Benzoate. Benzoyl phosphate + H2O <=> Benzoate + Orthophosphate (R01421, EC 3.6.1.7). Catalysed by acylphosphatase: SR187_7720.
* Benzamide => Benzoate. Benzamide + H2O <=> Benzoate + Ammonia (R05590, EC 3.5.1.4). Catalysed by amidase: SR187_1590.
